Organism: Gordonibacter urolithinfaciens. Proteins placed by automatic annotation (unreviewed entries).

Other members. Genes: efp (GO738_02195, A0A1Y4FYT3)

Pathway: polypeptide chain elongation (protein biosynthesis) in Gordonibacter urolithinfaciens.
